Redox homeostasis > glutathione-based redox regulation > glutathione biosynthesis > gamma-glutamyl:cysteine ligase
Prasinoderma coloniale, MapMan bin assignment (PLAZA 5.0)

Identifier: 10.3.1.1
Parent bin: Redox homeostasis > glutathione-based redox regulation > glutathione biosynthesis

Genes assigned to this bin (1):
- PRCOL_00004592
